Phosphatidylinositol phosphate biosynthesis in Micromonospora chaiyaphumensis

Class: Phospholipid metabolism. Proteins placed by automatic annotation (unreviewed entries).

Member. Genes: GA0070214_105298 (A0A1C4XAA2)
  1,2-di-(9Z-octadecenoyl)-sn-glycero-3-cytidine-5'-diphosphate + 1D-myo-inositol 3-phosphate = 1,2-di-(9Z-octadecenoyl)-sn-glycero-3-phospho-(1D-myo-inositol-3-phosphate) + CMP + H(+) [RHEA:61216]
  a CDP-1,2-diacyl-sn-glycerol + 1D-myo-inositol 3-phosphate = a 1,2-diacyl-sn-glycero-3-phospho-(1D-myo-inositol-3-phosphate) + CMP + H(+) [RHEA:60504]
